Coenzyme A biosynthesis in Modestobacter roseus

Class: Cofactor biosynthesis. Proteins placed by automatic annotation (unreviewed entries).

Sub-pathway: CoA from (R)-pantothenate
Step 1 of 5: pantothenate kinase (EC 2.7.1.33). Genes: coaA (JD78_01305, A0A562IPY0), coaX (JD78_04174, A0A562IX23)
  (R)-pantothenate + ATP = (R)-4'-phosphopantothenate + ADP + H(+) [RHEA:16373]
Step 4 of 5: pantetheine-phosphate adenylyltransferase (EC 2.7.7.3). Genes: coaD (JD78_02444, A0A562IT69)
  (R)-4'-phosphopantetheine + ATP + H(+) = 3'-dephospho-CoA + diphosphate [RHEA:19801]
Step 5 of 5: dephospho-CoA kinase (EC 2.7.1.24). Genes: coaE (JD78_00965, A0A562IP19)
  3'-dephospho-CoA + ATP = ADP + CoA + H(+) [RHEA:18245]
